MapMan bin: Protein biosynthesis > organelle machinery > translation initiation
Species: Beta vulgaris subsp. vulgaris
Database: MapMan bin assignment (MapMan store resource 534)
Identifier: 17.6.3
Parent bin: Protein biosynthesis > organelle machinery
Child terms with annotated genes: Protein biosynthesis > organelle machinery > translation initiation > methionyl-tRNA formyltransferase (1); Protein biosynthesis > organelle machinery > translation initiation > initiation factor (IF-1) (2); Protein biosynthesis > organelle machinery > translation initiation > initiation factor (IF-2) (2); Protein biosynthesis > organelle machinery > translation initiation > initiation factor (IF-3) (3)

Protein biosynthesis > organelle machinery > translation initiation > methionyl-tRNA formyltransferase (1):
bv2_027610_wesy

Protein biosynthesis > organelle machinery > translation initiation > initiation factor (IF-1) (2):
bv5_109380_pppu, alg63323.1

Protein biosynthesis > organelle machinery > translation initiation > initiation factor (IF-2) (2):
- bv4_088250_gytd
- bv4_095920_sodq

Protein biosynthesis > organelle machinery > translation initiation > initiation factor (IF-3) (3):
- bv8_191450_rzyi
- bv3_050380_fntp
- bv9_213770_ntpk
